Carbapenem biosynthesis - Frigoriglobus tundricola
KEGG pathway ftj00332
Organism: Frigoriglobus tundricola (Prokaryotes > Bacteria > Planctomycetota > Frigoriglobus)
Projected from a reference pathway through KEGG orthologs, so not all of it need apply to this organism.
Class: Metabolism > Biosynthesis of other secondary metabolites

Carbapenems are broad-spectrum beta-lactam antibiotics, which are often considered as the antibiotics of last resort. A naturally occurring carbapenem, thienamycin, was first discovered in Streptomyces cattleya. This diagram shows how a simple carbapenem, carbapenem-3-carboxylate, is synthesized from malonyl-CoA and pyrroline-5-carboxylate. For structurally complex carbapenems, such as thienamycin, olivanic acid, epi-thienamycin and carbapenems of the OA-6129 group, uncertainty remains about the mechanism and timing for the inversion of the C-5 carbapenam bridgehead, the desaturation of the C-2/C-3 bond and the attachment of the C-2 and C-6 side chains.

Reactions:
L-Glutamate => L-Glutamyl 5-phosphate. ATP + L-Glutamate <=> ADP + L-Glutamyl 5-phosphate (R00239, EC 2.7.2.11). Catalysed by glutamate 5-kinase: FTUN_6977.
L-Glutamyl 5-phosphate => L-Glutamate 5-semialdehyde. L-Glutamate 5-semialdehyde + Orthophosphate + NADP+ <=> L-Glutamyl 5-phosphate + NADPH + H+ (R03313, EC 1.2.1.41). Catalysed by glutamate-5-semialdehyde dehydrogenase: FTUN_7889.

Compounds on the reference map, across all species:
CoA; L-Glutamate; Malonyl-CoA; L-Proline; Pantetheine; Pantetheine 4'-phosphate; L-Glutamate 5-semialdehyde; L-Glutamyl 5-phosphate; (S)-1-Pyrroline-5-carboxylate; Thienamycin; (5R)-Carbapen-2-em-3-carboxylate; Epithienamycin E; (2S,5S)-trans-Carboxymethylproline; (3S,5S)-Carbapenam-3-carboxylic acid; 8-Dehydroxythienamycin; Northienamycin; PS-5; OA-6129 B1; OA-6129 B2; N-Acetylthienamycin; Epithienamycin F; OA-6129 A; OA-6129 C; MM 4550; Deacetylepithienamycin F; C20818; C20819; 2,3-Dihydrothienamycin; C20821; C20822; C20823; (2R,3R,5R)-2-(S-Pantetheinyl)-carbapenam-3-carboxylate; (2R,3R,5S,6R)-6-(Methyl)-2-(S-pantetheinyl)-carbapenam-3-carboxylate; (2R,3R,5S,6R)-6-(Ethyl)-2-(S-pantetheinyl)-carbapenam-3-carboxylate; 6-Desethyl-OA-6129 A; C23073

Related pathways:
Arginine and proline metabolism
